# Chromatin organisation > histone chaperone activities > histone chaperone (ASF1)

Organism: Chlamydomonas reinhardtii
Source: MapMan bin assignment (PLAZA 5.0)

Genes assigned to this bin (1):
- CHLRE_08g376350v5 (uncharacterized protein)

Identifier: 12.2.4
Parent bin: Chromatin organisation > histone chaperone activities
